Fatty acid biosynthesis in Solilutibacter silvestris

Class: Lipid metabolism. Proteins placed by automatic annotation (unreviewed entries).

Member: enoyl-[acyl-carrier-protein] reductase (NADH) (EC 1.3.1.9). Genes: Lysil_2467 (A0A2K1PZS1)
  a 2,3-saturated acyl-[ACP] + NAD(+) = a (2E)-enoyl-[ACP] + NADH + H(+) [RHEA:10240]
Member: beta-ketoacyl-[acyl-carrier-protein] synthase III (EC 2.3.1.180). Genes: fabH (Lysil_2444, A0A2K1PZP7)
  malonyl-[ACP] + acetyl-CoA + H(+) = 3-oxobutanoyl-[ACP] + CO2 + CoA [RHEA:12080]
Member: 3-hydroxyacyl-[acyl-carrier-protein] dehydratase (EC 4.2.1.59); trans-2-decenoyl-[acyl-carrier-protein] isomerase (EC 5.3.3.14). Genes: fabA (Lysil_1202, A0A2K1Q3I3)
  a (3R)-hydroxyacyl-[ACP] = a (2E)-enoyl-[ACP] + H2O [RHEA:13097]
  (3R)-hydroxydecanoyl-[ACP] = (2E)-decenoyl-[ACP] + H2O [RHEA:41860]
  (2E)-decenoyl-[ACP] = (3Z)-decenoyl-[ACP] [RHEA:23568]
Member: 3-oxoacyl-[acyl-carrier-protein] reductase (EC 1.1.1.100). Genes: Lysil_2442 (A0A2K1PZP6)
  a (3R)-hydroxyacyl-[ACP] + NADP(+) = a 3-oxoacyl-[ACP] + NADPH + H(+) [RHEA:17397]
Member: beta-ketoacyl-[acyl-carrier-protein] synthase I (EC 2.3.1.41). Genes: Lysil_1203 (A0A2K1Q3H7)
  a fatty acyl-[ACP] + malonyl-[ACP] + H(+) = a 3-oxoacyl-[ACP] + holo-[ACP] + CO2 [RHEA:22836]
  (3Z)-decenoyl-[ACP] + malonyl-[ACP] + H(+) = 3-oxo-(5Z)-dodecenoyl-[ACP] + holo-[ACP] + CO2 [RHEA:54940]
Member: beta-ketoacyl-[acyl-carrier-protein] synthase I (EC 2.3.1.41); beta-ketoacyl-[acyl-carrier-protein] synthase II (EC 2.3.1.179). Genes: Lysil_2440 (A0A2K1PZP1)
  a fatty acyl-[ACP] + malonyl-[ACP] + H(+) = a 3-oxoacyl-[ACP] + holo-[ACP] + CO2 [RHEA:22836]
  (9Z)-hexadecenoyl-[ACP] + malonyl-[ACP] + H(+) = 3-oxo-(11Z)-octadecenoyl-[ACP] + holo-[ACP] + CO2 [RHEA:55040]
Other members. Genes: Lysil_2309 (A0A2K1PZB7), acpP (Lysil_2441, A0A2K1PZP4), Lysil_0203 (A0A2K1Q0M2), Lysil_0769 (A0A2K1Q261), Lysil_0710 (A0A2K1Q273)
